Glycine, serine, alanine, and threonine metabolism in Blautia hansenii VPI C7 24 DSM 20583
Subsystem of AGORA2 Blautia hansenii VPI C7 24 DSM 20583, a genome-scale metabolic model of Blautia hansenii VPI C7 24 DSM 20583, version 2.01. It holds 13 reactions and 18 genes.

1. L-2-amino-3-oxobutanoate decarboxylation (spontaneous) (AOBUTDs), EC 1.1.1.381
   L-2-amino-3-oxobutanoic acid + H+ -> ammonioacetone + CO2  (cytosol)

2. aminopropanol dehydrogenase (APPLDH), EC 1.1.1.75
   ammonioacetone + H+ + NADH -> 1-Aminopropan-2-ol + NAD+  (cytosol)

3. aspartate kinase, irreversible (ASPKi)
   L-aspartate + ATP -> 4-Phospho-L-aspartate + ADP  (cytosol)
   Genes: 537007.6.1405.peg or 537007.6.1512.peg

4. aspartate-semialdehyde dehydrogenase (ASAD), EC 1.2.1.11
   L-Aspartate 4-semialdehyde + NADP+ + phosphate <-> 4-Phospho-L-aspartate + H+ + NADPH  (cytosol)
   Genes: 537007.6.1453_2.peg

5. Choline sulfate sulfohydrolase (CHOLSH), EC 3.1.6.6
   Choline sulfate + H2O -> Choline + H+ + sulfate  (cytosol)
   Genes: 537007.6.peg.12 or 537007.6.peg.1967 or 537007.6.peg.2 or 537007.6.peg.814 or 537007.6.peg.878

6. homoserine dehydrogenase (NADH) (HSDx), EC 1.1.1.3
   L-homoserine + NAD+ <-> L-Aspartate 4-semialdehyde + H+ + NADH  (cytosol)
   Genes: 537007.6.983.peg

7. homoserine dehydrogenase (NADPH) (HSDy), EC 1.1.1.3
   L-homoserine + NADP+ <-> L-Aspartate 4-semialdehyde + H+ + NADPH  (cytosol)
   Genes: 537007.6.983.peg

8. homoserine kinase (HSK), EC 2.7.1.39
   ATP + L-homoserine -> ADP + H+ + O-phosphonato-L-homoserine(2-)  (cytosol)
   Genes: 537007.6.633_7.peg

9. Threonine Synthase (THRS), EC 4.2.3.1
   H2O + O-phosphonato-L-homoserine(2-) -> phosphate + L-threonine  (cytosol)
   Genes: 537007.6.544.peg or 537007.6.545.peg

10. Threonine aldolase (THRAi)
   L-threonine -> Acetaldehyde + Glycine  (cytosol)
   Genes: 537007.6.2444.peg

11. L-Threonine Deaminase (THRD_L), EC 4.3.1.19
   L-threonine -> 2-Oxobutanoate + Ammonium  (cytosol)
   Genes: 537007.6.1545_1.peg

12. 3-Phospho-D-glycerateNAD+ 2-oxidoreductase (PGCDr), EC 1.1.1.95
   3-Phospho-D-glycerate + NAD+ <-> 3-phosphonatooxypyruvate(3-) + H+ + NADH  (cytosol)
   Genes: 537007.6.1056.peg or 537007.6.1389.peg or 537007.6.1513.peg

13. Phosphoserine Transaminase (PSERT), EC 2.6.1.52
   3-phosphonatooxypyruvate(3-) + L-glutamate -> 2-Oxoglutarate + O-Phospho-L-serine  (cytosol)
   Genes: 537007.6.1388_2.peg